# Biotin metabolism - Natronomonas pharaonis
KEGG pathway nph00780
Organism: Natronomonas pharaonis (Prokaryotes > Archaea > Methanobacteriota > Natronomonas)
Derived from the reference map by orthology, which does not show that the pathway is active here.
Class: Metabolism > Metabolism of cofactors and vitamins

Biotin (vitamin H or vitamin B7) is the essential cofactor of biotin-dependent carboxylases, such as pyruvate carboxylase and acetyl-CoA carboxylase. Mammals cannot synthesize biotin, while in bacteria, fungi, and plants it is synthesized from pimelate thioester through different pathways. In E. coli and many organisms, pimelate thioester is derived from malonyl-ACP. The pathway starts with the methylation to malonyl-ACP methyl ester, followed by the fatty acid chain elongation cycle to form pimeloyl-ACP methyl ester, which is then demethylated to form pimeloyl-ACP. Pimeloyl-ACP is converted to biotin through the final four steps in the biotin bicyclic ring assembly, which are conserved among biotin-producing organisms. In B. subtilis, biotin is derived from pimeloyl-ACP formed by oxidative cleavage of long-chain acyl-ACPs. Some bacteria synthesize biotin from pimeloyl-CoA derived from pimelate. Biotin is covalently attached to biotin-dependent carboxylase by biotin protein ligase, also known as holocarboxylase synthase in mammals, to form an active holocarboxylase. After degradation of the biotinylated carboxylase into biocytin, it is further degraded by biotinidase to release free biotin, which is recycled in holocarboxylase synthesis. Biotin is catabolized by beta-oxidation of the valeric acid side chain or oxidation of sulfur in the heterocyclic ring.

Biotin biosynthesis, BioU pathway, pimeloyl-ACP/CoA => biotin (module M00950, complete in this genome):
1. Pimeloyl-[acyl-carrier protein] => 8-Amino-7-oxononanoate. Pimeloyl-[acyl-carrier protein] + L-Alanine <=> 8-Amino-7-oxononanoate + Acyl-carrier protein + CO2 (R10124, EC 2.3.1.47). Catalysed by 8-amino-7-oxononanoate synthase: bioF (NP_4232A).
2. New starting compound: Pimeloyl-CoA => 8-Amino-7-oxononanoate. Pimeloyl-CoA + L-Alanine <=> 8-Amino-7-oxononanoate + CoA + CO2 (R03210, EC 2.3.1.47). Catalysed by 8-amino-7-oxononanoate synthase: bioF.
3. 8-Amino-7-oxononanoate => 8-Amino-7-(carboxyamino)nonanoate. 8-Amino-7-oxononanoate + Protein lysine + CO2 <=> 8-Amino-7-(carboxyamino)nonanoate + [Protein]-(S)-2-amino-6-oxohexanoate (R12935, EC 2.6.1.121). Catalysed by 8-amino-7-oxononanoate carboxylating dehydrogenase: NP_4234A.
4. 8-Amino-7-(carboxyamino)nonanoate => Dethiobiotin. 8-Amino-7-(carboxyamino)nonanoate + ATP <=> Dethiobiotin + ADP + Orthophosphate (R12934, EC 6.3.3.3). Catalysed by dethiobiotin synthetase: bioD (NP_4230A).
5. Dethiobiotin => Biotin. Dethiobiotin + Sulfur donor + 2 S-Adenosyl-L-methionine + 2 e- + 2 H+ <=> Biotin + 2 L-Methionine + 2 5'-Deoxyadenosine (R01078, EC 2.8.1.6). Catalysed by biotin synthase: bioB (NP_4236A).

Further reactions:
- 3-Ketoglutaryl-[acp] methyl ester => 3-Hydroxyglutaryl-[acp] methyl ester. 3-Ketoglutaryl-[acp] methyl ester + NADPH + H+ <=> 3-Hydroxyglutaryl-[acp] methyl ester + NADP+ (R10116, EC 1.1.1.100). Catalysed by 3-oxoacyl-[acyl-carrier protein] reductase: fabG (NP_0726A).
- 3-Ketopimeloyl-[acp] methyl ester => 3-Hydroxypimeloyl-[acp] methyl ester. 3-Ketopimeloyl-[acp] methyl ester + NADPH + H+ <=> 3-Hydroxypimeloyl-[acp] methyl ester + NADP+ (R10120, EC 1.1.1.100). Catalysed by 3-oxoacyl-[acyl-carrier protein] reductase: fabG.
- 7,8-Diaminononanoate => Dethiobiotin. ATP + 7,8-Diaminononanoate + CO2 <=> ADP + Orthophosphate + Dethiobiotin (R03182, EC 6.3.3.3). Catalysed by dethiobiotin synthetase: bioD.
- Biotin => Biotinyl-5'-AMP. ATP + Biotin <=> Diphosphate + Biotinyl-5'-AMP (R01074, EC 6.3.4.15). Catalysed by BirA family transcriptional regulator, biotin operon repressor / biotin---[acetyl-CoA-carboxylase] ligase: birA (NP_4378A).
- Biotinyl-5'-AMP => Holo-[carboxylase]. Biotinyl-5'-AMP + Apo-[carboxylase] <=> AMP + Holo-[carboxylase] (R05145, EC 6.3.4.15). Catalysed by BirA family transcriptional regulator, biotin operon repressor / biotin---[acetyl-CoA-carboxylase] ligase: birA.

Modules complete in this genome:
- Biotin biosynthesis, BioU pathway, pimeloyl-ACP/CoA => biotin (M00950)
